Aminoacyl-tRNA biosynthesis - Ascochyta rabiei
KEGG pathway arab00970
Organism: Ascochyta rabiei (Eukaryotes > Fungi > Ascomycetes > Dothideomycetes)
Projected from a reference pathway through KEGG orthologs, so not all of it need apply to this organism.
Class: Genetic Information Processing > Translation

## Reactions
- L-Tyrosine => L-Tyrosyl-tRNA(Tyr). ATP + L-Tyrosine + tRNA(Tyr) <=> AMP + Diphosphate + L-Tyrosyl-tRNA(Tyr) (R02918, EC 6.1.1.1). Catalysed by tyrosyl-tRNA synthetase: EKO05_0000534, EKO05_0004385.
- L-Alanine => L-Alanyl-tRNA. ATP + L-Alanine + tRNA(Ala) <=> AMP + Diphosphate + L-Alanyl-tRNA (R03038, EC 6.1.1.7). Catalysed by alanyl-tRNA synthetase: EKO05_0002122.
- L-Arginine => L-Arginyl-tRNA(Arg). ATP + L-Arginine + tRNA(Arg) <=> AMP + Diphosphate + L-Arginyl-tRNA(Arg) (R03646, EC 6.1.1.19). Catalysed by arginyl-tRNA synthetase: EKO05_0000153, EKO05_0008360.
- L-Asparagine => L-Asparaginyl-tRNA(Asn). ATP + L-Asparagine + tRNA(Asn) <=> AMP + Diphosphate + L-Asparaginyl-tRNA(Asn) (R03648, EC 6.1.1.22). Catalysed by asparaginyl-tRNA synthetase: EKO05_0000210, EKO05_0009433.
- L-Asparaginyl-tRNA(Asn) => L-Aspartyl-tRNA(Asn). L-Asparaginyl-tRNA(Asn) + L-Glutamate + Orthophosphate + ADP <=> L-Aspartyl-tRNA(Asn) + L-Glutamine + ATP + H2O (R04212, EC 6.3.5.6). Catalysed by aspartyl-tRNA(Asn)/glutamyl-tRNA(Gln) amidotransferase subunit A: EKO05_0004666; aspartyl-tRNA(Asn)/glutamyl-tRNA(Gln) amidotransferase subunit B: EKO05_0000632.
- L-Cysteine => L-Cysteinyl-tRNA(Cys). ATP + L-Cysteine + tRNA(Cys) <=> AMP + Diphosphate + L-Cysteinyl-tRNA(Cys) (R03650, EC 6.1.1.16). Catalysed by cysteinyl-tRNA synthetase: EKO05_0010197.
- L-Glutamine => Glutaminyl-tRNA. ATP + L-Glutamine + tRNA(Gln) <=> AMP + Diphosphate + Glutaminyl-tRNA (R03652, EC 6.1.1.18). Catalysed by glutaminyl-tRNA synthetase: EKO05_0000662.
- Glutaminyl-tRNA => L-Glutamyl-tRNA(Gln). Glutaminyl-tRNA + L-Glutamate + Orthophosphate + ADP <=> L-Glutamyl-tRNA(Gln) + L-Glutamine + ATP + H2O (R03905, EC 6.3.5.7). Catalysed by aspartyl-tRNA(Asn)/glutamyl-tRNA(Gln) amidotransferase subunit A: EKO05_0004666; aspartyl-tRNA(Asn)/glutamyl-tRNA(Gln) amidotransferase subunit B: EKO05_0000632.
- Glycine => Glycyl-tRNA(Gly). ATP + Glycine + tRNA(Gly) <=> AMP + Diphosphate + Glycyl-tRNA(Gly) (R03654, EC 6.1.1.14). Catalysed by glycyl-tRNA synthetase: EKO05_0003063.
- L-Histidine => L-Histidyl-tRNA(His). ATP + L-Histidine + tRNA(His) <=> AMP + Diphosphate + L-Histidyl-tRNA(His) (R03655, EC 6.1.1.21). Catalysed by histidyl-tRNA synthetase: EKO05_0004465.
- L-Isoleucine => L-Isoleucyl-tRNA(Ile). ATP + L-Isoleucine + tRNA(Ile) <=> AMP + Diphosphate + L-Isoleucyl-tRNA(Ile) (R03656, EC 6.1.1.5). Catalysed by isoleucyl-tRNA synthetase: EKO05_0003336, EKO05_0004261.
- L-Leucine => L-Leucyl-tRNA. ATP + L-Leucine + tRNA(Leu) <=> AMP + Diphosphate + L-Leucyl-tRNA (R03657, EC 6.1.1.4). Catalysed by leucyl-tRNA synthetase: EKO05_0006322, EKO05_0008661.
- L-Lysine => L-Lysyl-tRNA. ATP + L-Lysine + tRNA(Lys) <=> AMP + Diphosphate + L-Lysyl-tRNA (R03658, EC 6.1.1.6). Catalysed by lysyl-tRNA synthetase, class II: EKO05_0000521, EKO05_0003556.
- L-Methionine => L-Methionyl-tRNA. ATP + L-Methionine + tRNA(Met) <=> AMP + Diphosphate + L-Methionyl-tRNA (R03659, EC 6.1.1.10). Catalysed by methionyl-tRNA synthetase: EKO05_0007260, EKO05_0008298.
- L-Methionyl-tRNA + 10-Formyltetrahydrofolate <=> Tetrahydrofolate + N-Formylmethionyl-tRNA (R03940, EC 2.1.2.9). Catalysed by methionyl-tRNA formyltransferase: EKO05_0007227.
- L-Phenylalanine => L-Phenylalanyl-tRNA(Phe). ATP + L-Phenylalanine + tRNA(Phe) <=> AMP + Diphosphate + L-Phenylalanyl-tRNA(Phe) (R03660, EC 6.1.1.20). Catalysed by phenylalanyl-tRNA synthetase alpha chain: EKO05_0002563, EKO05_0006216; phenylalanyl-tRNA synthetase beta chain: EKO05_0003533.
- L-Proline => L-Prolyl-tRNA(Pro). ATP + L-Proline + tRNA(Pro) <=> AMP + Diphosphate + L-Prolyl-tRNA(Pro) (R03661, EC 6.1.1.15). Catalysed by prolyl-tRNA synthetase: EKO05_0001700, EKO05_0009254.
- L-Serine => L-Seryl-tRNA(Ser). ATP + L-Serine + tRNA(Ser) <=> AMP + Diphosphate + L-Seryl-tRNA(Ser) (R03662, EC 6.1.1.11). Catalysed by seryl-tRNA synthetase: EKO05_0003119, EKO05_0005643.
- L-Threonine => L-Threonyl-tRNA(Thr). ATP + L-Threonine + tRNA(Thr) <=> AMP + Diphosphate + L-Threonyl-tRNA(Thr) (R03663, EC 6.1.1.3). Catalysed by threonyl-tRNA synthetase: EKO05_0003670, EKO05_0009612.
- L-Tryptophan => L-Tryptophanyl-tRNA(Trp). ATP + L-Tryptophan + tRNA(Trp) <=> AMP + Diphosphate + L-Tryptophanyl-tRNA(Trp) (R03664, EC 6.1.1.2). Catalysed by tryptophanyl-tRNA synthetase: EKO05_0002883, EKO05_0010326.
- L-Valine => L-Valyl-tRNA(Val). ATP + L-Valine + tRNA(Val) <=> AMP + Diphosphate + L-Valyl-tRNA(Val) (R03665, EC 6.1.1.9). Catalysed by valyl-tRNA synthetase: EKO05_0002317.
- L-Aspartate => L-Aspartyl-tRNA(Asp). tRNA(Asp) + L-Aspartate + ATP <=> L-Aspartyl-tRNA(Asp) + Diphosphate + AMP (R05577, EC 6.1.1.12). Catalysed by aspartyl-tRNA synthetase: EKO05_0004105; aspartyl-tRNA synthetase: EKO05_0004476; ergosteryl-3beta-O-L-aspartate synthase: EKO05_0002150.
- L-Glutamate => L-Glutamyl-tRNA(Glu). tRNA(Glu) + L-Glutamate + ATP <=> L-Glutamyl-tRNA(Glu) + Diphosphate + AMP (R05578, EC 6.1.1.17). Catalysed by glutamyl-tRNA synthetase: EKO05_0007708, EKO05_0010156.
- L-Serine => L-Seryl-tRNA(Sec). ATP + L-Serine + tRNA(Sec) <=> AMP + Diphosphate + L-Seryl-tRNA(Sec) (R08218, EC 6.1.1.11). Catalysed by seryl-tRNA synthetase: EKO05_0003119, EKO05_0005643.

## Other genes on the map
- EKO05_12t3: tRNA-Ala [K14218]
- EKO05_12t5: tRNA-Ala [K14218]
- EKO05_1t1: tRNA-Ala [K14218]
- EKO05_3t2: tRNA-Ala [K14218]
- EKO05_4t3: tRNA-Ala [K14218]
- EKO05_4t7: tRNA-Ala [K14218]
- EKO05_m13: pseudogene [K14218]
- EKO05_11t2: tRNA-Arg [K14219]
- EKO05_11t4: tRNA-Arg [K14219]
- EKO05_12t7: tRNA-Arg [K14219]
- EKO05_13t4: tRNA-Arg [K14219]
- EKO05_1t11: tRNA-Arg [K14219]
- EKO05_7t3: tRNA-Arg [K14219]
- EKO05_m6: tRNA-Arg [K14219]
- EKO05_12t2: tRNA-Asn [K14220]
- EKO05_13t3: tRNA-Asn [K14220]
- EKO05_1t12: tRNA-Asn [K14220]
- EKO05_m5: tRNA-Asn [K14220]
- EKO05_12t4: tRNA-Asp [K14221]
- EKO05_17t1: tRNA-Asp [K14221]
- EKO05_18t2: tRNA-Asp [K14221]
- EKO05_4t4: tRNA-Asp [K14221]
- EKO05_m2: tRNA-Asp [K14221]
- EKO05_11t3: tRNA-Gly [K14225]
- EKO05_12t6: tRNA-Gly [K14225]
- EKO05_14t3: tRNA-Gly [K14225]
- EKO05_18t3: tRNA-Gly [K14225]
- EKO05_1t6: tRNA-Gly [K14225]
- EKO05_20t1: tRNA-Gly [K14225]
- EKO05_4t6: tRNA-Gly [K14225]
- EKO05_5t4: tRNA-Gly [K14225]
- EKO05_6t2: tRNA-Gly [K14225]
- EKO05_9t4: tRNA-Gly [K14225]
- EKO05_m11: pseudogene [K14226]
- EKO05_16t1: tRNA-Leu [K14228]
- EKO05_1t13: tRNA-Leu [K14228]
- EKO05_2t1: tRNA-Leu [K14228]
- EKO05_2t7: tRNA-Leu [K14228]
- EKO05_3t3: tRNA-Leu [K14228]
- EKO05_4t1: tRNA-Leu [K14228]
- EKO05_4t5: tRNA-Leu [K14228]
- EKO05_10t1: tRNA-Lys [K14229]
- EKO05_10t3: tRNA-Lys [K14229]
- EKO05_14t1: tRNA-Lys [K14229]
- EKO05_17t4: tRNA-Lys [K14229]
- EKO05_1t10: tRNA-Lys [K14229]
- EKO05_2t5: tRNA-Lys [K14229]
- EKO05_9t3: tRNA-Lys [K14229]
- EKO05_m3: tRNA-Lys [K14229]
- EKO05_m8: tRNA-Lys [K14229]
- EKO05_10t4: tRNA-Met [K14230]
- EKO05_1t3: tRNA-Met [K14230]
- EKO05_m14: pseudogene [K14230]
- EKO05_12t8: tRNA-Phe [K14231]
- EKO05_1t2: tRNA-Phe [K14231]
- EKO05_2t2: tRNA-Phe [K14231]
- EKO05_7t6: tRNA-Phe [K14231]
- EKO05_m12: tRNA-Phe [K14231]
- EKO05_17t2: tRNA-Ser [K14233]
- EKO05_17t5: tRNA-Ser [K14233]
- EKO05_18t1: tRNA-Ser [K14233]
- EKO05_1t9: tRNA-Ser [K14233]
- EKO05_21t: tRNA-Ser [K14233]
- EKO05_21t5: tRNA-Ser [K14233]
- EKO05_22t2: tRNA-Ser [K14233]
- EKO05_2t6: tRNA-Ser [K14233]
- EKO05_8t4: tRNA-Ser [K14233]
- EKO05_9t1: tRNA-Ser [K14233]
- EKO05_9t5: tRNA-Ser [K14233]
- EKO05_15t1: tRNA-Thr [K14234]
- EKO05_15t2: tRNA-Thr [K14234]
- EKO05_1t8: tRNA-Thr [K14234]
- EKO05_22t1: tRNA-Thr [K14234]
- EKO05_4t2: tRNA-Ala [K14234]
- EKO05_7t4: tRNA-Thr [K14234]
- EKO05_7t5: tRNA-Thr [K14234]
- EKO05_8t2: tRNA-Thr [K14234]
- EKO05_8t3: tRNA-Thr [K14234]
- EKO05_m15: tRNA-Thr [K14234]
- EKO05_14t2: tRNA-Trp [K14235]
- EKO05_9t2: tRNA-Trp [K14235]
- EKO05_16t2: tRNA-Tyr [K14236]
- EKO05_21t3: tRNA-Tyr [K14236]
- EKO05_2t3: tRNA-Tyr [K14236]
- EKO05_5t3: tRNA-Tyr [K14236]
- EKO05_10t2: tRNA-Val [K14237]
- EKO05_13t1: tRNA-Val [K14237]
- EKO05_1t5: tRNA-Val [K14237]
- EKO05_1t7: tRNA-Val [K14237]
- EKO05_21t2: tRNA-Val [K14237]
- EKO05_2t4: tRNA-Val [K14237]
- EKO05_5t2: tRNA-Val [K14237]
- EKO05_7t2: tRNA-Val [K14237]
- EKO05_m4: tRNA-Val [K14237]
- EKO05_m7: tRNA-Val [K14237]
- EKO05_m9: tRNA-Val [K14237]
